DNA replication in Plasmodium coatneyi

Class: Genetic information processing. Proteins placed by automatic annotation (unreviewed entries).

Member: ribonucleoside-diphosphate reductase (EC 1.17.4.1). Genes: PCOAH_00007630 (A0A1B1DUI5)
  a 2'-deoxyribonucleoside 5'-diphosphate + [thioredoxin]-disulfide + H2O = a ribonucleoside 5'-diphosphate + [thioredoxin]-dithiol [RHEA:23252]
